GMP biosynthesis in Kribbella qitaiheensis

Class: Purine metabolism. Proteins placed by automatic annotation (unreviewed entries).

Sub-pathway: GMP from XMP (L-Gln route)
Step 1 of 1: GMP synthase (glutamine-hydrolyzing) (EC 6.3.5.2). Genes: guaA (F1D05_14695, A0A7G6X9M1)
  XMP + L-glutamine + ATP + H2O = GMP + L-glutamate + AMP + diphosphate + 2 H(+) [RHEA:11680]
